Pathway: Other glycan degradation - Flavobacterium acetivorans
KEGG pathway fav00511
Organism: Flavobacterium acetivorans (Prokaryotes > Bacteria > Bacteroidota > Flavobacterium)
The steps and any description are KEGG's general ones. This genome's genes are matched to them by orthology.
Only part of this genome's gene assignments is listed here.
Class: Metabolism > Glycan biosynthesis and metabolism

[Genes]
- LNP19_07575: DUF4981 domain-containing protein [K01190; EC 3.2.1.23]
- LNP19_09565: DUF4981 domain-containing protein [K01190; EC 3.2.1.23]
- LNP19_02250: glucosylceramidase [K01201; EC 3.2.1.45]
- LNP19_12430: beta-N-acetylhexosaminidase [K12373; EC 3.2.1.52]
- LNP19_07680: glycoside hydrolase family 95 protein [K15923; EC 3.2.1.51]
